Organism: Acetivibrio clariflavus DSM 19732. Proteins placed by automatic annotation (unreviewed entries).

Sub-pathway: UDP from UMP (UMPK route)
Step 1 of 1: UMP kinase (EC 2.7.4.22). Genes: pyrH (Clocl_2465, G8LZV0)
  UMP + ATP = UDP + ADP [RHEA:24400]

Sub-pathway: CTP from UDP
Step 2 of 2: CTP synthase (glutamine hydrolyzing) (EC 6.3.4.2). Genes: pyrG (Clocl_0634, G8LTZ5)
  UTP + L-glutamine + ATP + H2O = CTP + L-glutamate + ADP + phosphate + 2 H(+) [RHEA:26426]
  UTP + NH4(+) + ATP = CTP + ADP + phosphate + 2 H(+) [RHEA:16597]
  L-glutamine + H2O = L-glutamate + NH4(+) [RHEA:15889]

Pathway: CTP biosynthesis via de novo pathway (pyrimidine metabolism) in Acetivibrio clariflavus DSM 19732.
